Central Metabolism in Cryobacterium roopkundense RuG17
Subsystem of EMBL GEMs Cryobacterium roopkundense RuG17, a genome-scale metabolic model of Cryobacterium roopkundense RuG17. It holds 3 reactions and 8 genes.
The model file names no subsystems; reactions are grouped by the subsystem or pathway that their identifiers have in BiGG, VMH, KEGG or MetaCyc, so a group may be only a fragment of its pathway.

- FAD + Glycerol 3-phosphate => Dihydroxyacetone phosphate + FADH2 in the cytosol. Glycerol-3-phosphate dehydrogenase (FAD) (EC 1.1.99.5), encoded by WP_035836942.1.
- Myo-Inositol + NAD+ => H+ + NADH + 2-Inosose in the cytosol. Inositol 2-dehydrogenase (EC 1.1.1.18), encoded by WP_035834720.1 or WP_035836671.1 or WP_035837511.1.
- Acetoacetate + Succinyl-CoA => Acetoacetyl-CoA + Succinate in the cytosol. 3-oxoacid CoA-transferase (Succinyl-CoA: acetoacetate) (EC 2.8.3.5), encoded by (WP_035835532.1 and WP_035836427.1) or (WP_035835532.1 and WP_052542469.1) or (WP_035836426.1 and WP_035836427.1).